Organism: Fragaria vesca
Source: MapMan bin assignment (PLAZA 5.0)

Genes assigned to this bin (1):
- FvH4_6g49260

MapMan bin: RNA processing > RNA 3'-end processing > mRNA polyadenylation > Cleavage Factor II (CF-IIm) complex > component Clp1
Identifier: 16.3.1.5.1
Parent bin: RNA processing > RNA 3'-end processing > mRNA polyadenylation > Cleavage Factor II (CF-IIm) complex
